Organism: Gordonia aichiensis NBRC 108223. Proteins placed by automatic annotation (unreviewed entries).

Member: tRNA-guanosine(34) preQ1 transglycosylase (EC 2.4.2.29). Genes: tgt (GOACH_04_00060, L7KI35)
  7-aminomethyl-7-carbaguanine + guanosine(34) in tRNA = 7-aminomethyl-7-carbaguanosine(34) in tRNA + guanine [RHEA:24104]

Pathway: tRNA-queuosine biosynthesis (trna modification) in Gordonia aichiensis NBRC 108223.
